A KEGG organism pathway
Organism: Corynebacterium glyciniphilum (Prokaryotes > Bacteria > Actinomycetota > Corynebacterium)
Derived from the reference map by orthology, which does not show that the pathway is active here.

[Reactions]
- Propanoyl-CoA <=> Propenoyl-CoA. Propanoyl-CoA + Oxygen <=> Propenoyl-CoA + Hydrogen peroxide (R12356, EC 1.3.3.6). Catalysed by acyl-CoA oxidase: CGLY_02965.
- Propenoyl-CoA <=> 3-Hydroxypropionyl-CoA. 3-Hydroxypropionyl-CoA <=> Propenoyl-CoA + H2O (R03045, EC 4.2.1.17). Catalysed by enoyl-CoA hydratase: fadB3 (CGLY_12935); 3-hydroxyacyl-CoA dehydrogenase / enoyl-CoA hydratase / 3-hydroxybutyryl-CoA epimerase: fadB4 (CGLY_14945).
- 3-Oxopropanoate => Acetyl-CoA. 3-Oxopropanoate + CoA + NAD+ <=> Acetyl-CoA + CO2 + NADH + H+ (R00705, EC 1.2.1.18, 1.2.1.27). Catalysed by malonate-semialdehyde dehydrogenase (acetylating) / methylmalonate-semialdehyde dehydrogenase: iolA2 (CGLY_10635).
- 3-Oxopropanoate => Acetyl-CoA. 3-Oxopropanoate + CoA + NADP+ <=> Acetyl-CoA + CO2 + NADPH + H+ (R00706, EC 1.2.1.18). Catalysed by malonate-semialdehyde dehydrogenase (acetylating) / methylmalonate-semialdehyde dehydrogenase: iolA2.
- Propanoyl-CoA => (S)-Methylmalonyl-CoA. ATP + Propanoyl-CoA + HCO3- <=> ADP + Orthophosphate + (S)-Methylmalonyl-CoA (R01859, EC 6.4.1.3). Catalysed by propionyl-CoA carboxylase beta subunit: pccB (CGLY_02515); acetyl-CoA/propionyl-CoA/long-chain acyl-CoA carboxylase, biotin carboxylase, biotin carboxyl carrier protein: bccA1 (CGLY_02510), bccA2 (CGLY_04385), bccA3 (CGLY_12885); propionyl-CoA/long-chain acyl-CoA carboxylase carboxyl transferase subunit: accD5 (CGLY_04405).
- Oxaloacetate + Propanoyl-CoA <=> 2-Methylcitrate. 2-Methylcitrate + CoA <=> Propanoyl-CoA + Oxaloacetate + H2O (R00931, EC 2.3.3.5). Catalysed by 2-methylcitrate synthase: prpC (CGLY_13165).
- 2-Methylcitrate => (Z)-But-2-ene-1,2,3-tricarboxylate. 2-Methylcitrate <=> (Z)-But-2-ene-1,2,3-tricarboxylate + H2O (R04424, EC 4.2.1.79). Catalysed by 2-methylcitrate dehydratase: CGLY_07715, prpD (CGLY_13155).
- (Z)-But-2-ene-1,2,3-tricarboxylate <=> (2S,3R)-3-Hydroxybutane-1,2,3-tricarboxylate. (2S,3R)-3-Hydroxybutane-1,2,3-tricarboxylate <=> (Z)-But-2-ene-1,2,3-tricarboxylate + H2O (R04425, EC 4.2.1.99). Catalysed by aconitate hydratase A / 2-methylisocitrate dehydratase: CGLY_05055, acnA1 (CGLY_08590), acnA2 (CGLY_10565).
- (2S,3R)-3-Hydroxybutane-1,2,3-tricarboxylate <=> Succinate. (2S,3R)-3-Hydroxybutane-1,2,3-tricarboxylate <=> Pyruvate + Succinate (R00409, EC 4.1.3.30). Catalysed by isocitrate/methylisocitrate lyase: aceA (CGLY_03015); methylisocitrate lyase: prpB (CGLY_13160).
- Propanoyl phosphate <=> Propanoyl-CoA. Propanoyl-CoA + Orthophosphate <=> Propanoyl phosphate + CoA (R00921, EC 2.3.1.8). Catalysed by phosphate acetyltransferase: pta (CGLY_13815).
- Enzyme N6-(dihydrolipoyl)lysine => Enzyme N6-(lipoyl)lysine. Enzyme N6-(dihydrolipoyl)lysine + NAD+ <=> Enzyme N6-(lipoyl)lysine + NADH + H+ (R07618, EC 1.8.1.4). Catalysed by dihydrolipoyl dehydrogenase: lpd (CGLY_02990).
- Propanoate <=> Propanoyl-CoA. Acetyl-CoA + Propanoate <=> Acetate + Propanoyl-CoA (R00928, EC 2.8.3.1). Catalysed by propionate CoA-transferase: CGLY_11210.
- Propanoate <=> Propanoyl phosphate. ATP + Propanoate <=> ADP + Propanoyl phosphate (R01353, EC 2.7.2.1). Catalysed by acetate kinase: ackA (CGLY_13810).
- Propenoyl-CoA => Propanoyl-CoA. Propanoyl-CoA + NADP+ <=> Propenoyl-CoA + NADPH + H+ (R00919, EC 1.3.1.-). Catalysed by acrylyl-CoA reductase (NADPH): yhdH (CGLY_06085).
- beta-Alanine <=> 3-Oxopropanoate. beta-Alanine + 2-Oxoglutarate <=> 3-Oxopropanoate + L-Glutamate (R00908, EC 2.6.1.19). Catalysed by 4-aminobutyrate aminotransferase / (S)-3-amino-2-methylpropionate transaminase / 5-aminovalerate transaminase: gabT (CGLY_01585).
- Acetyl-CoA => Malonyl-CoA. ATP + Acetyl-CoA + HCO3- <=> ADP + Orthophosphate + Malonyl-CoA (R00742, EC 6.4.1.2). Catalysed by acetyl-CoA carboxylase, biotin carboxylase subunit: accC1 (CGLY_10550); acetyl-CoA carboxylase biotin carboxyl carrier protein: CGLY_10545; acetyl-CoA/propionyl-CoA/long-chain acyl-CoA carboxylase, biotin carboxylase, biotin carboxyl carrier protein: bccA1, bccA2, bccA3.
- (S)-Methylmalonate semialdehyde => Propanoyl-CoA. (S)-Methylmalonate semialdehyde + CoA + NAD+ <=> Propanoyl-CoA + CO2 + NADH + H+ (R00935, EC 1.2.1.27). Catalysed by malonate-semialdehyde dehydrogenase (acetylating) / methylmalonate-semialdehyde dehydrogenase: iolA2.
- 2-Hydroxybutanoic acid <=> 2-Oxobutanoate. 2-Hydroxybutanoic acid + NAD+ <=> 2-Oxobutanoate + NADH + H+ (R01000, EC 1.1.1.27). Catalysed by L-lactate dehydrogenase: ldh (CGLY_15335).
- Hydroxyacetone => Propane-1,2-diol. Propane-1,2-diol + NAD+ <=> Hydroxyacetone + NADH + H+ (R10717, EC 1.1.1.6). Catalysed by glycerol dehydrogenase: gldA (CGLY_13310).
- (S)-Lactaldehyde <=> Methylglyoxal. (S)-Lactaldehyde + NAD+ <=> Methylglyoxal + NADH + H+ (R10715, EC 1.1.1.6). Catalysed by glycerol dehydrogenase: gldA.
- (S)-Lactate <=> Lactoyl-CoA. Lactoyl-CoA + Propanoate <=> (S)-Lactate + Propanoyl-CoA (R01449, EC 2.8.3.1). Catalysed by propionate CoA-transferase: CGLY_11210.

The pathway described above: Propanoate metabolism - Corynebacterium glyciniphilum
KEGG pathway cgy00640
Class: Metabolism > Carbohydrate metabolism

[Modules complete in this genome]
- Methylcitrate cycle (M00982)
